Organism: Rattus rattus
Source: Rat Genome Database Pathway Ontology annotations
Evidence codes: ISO sequence orthology

Genes annotated directly (1):
- Npr3: ISO PMID:12829435

Further genes annotated to more specific terms (5):
- Nppb
- Nppc
- Corin (corin, serine peptidase)
- Npr2
- Nppa

Pathway: natriuretic peptide signaling pathway
The natriuretic peptide family consists of three peptide hormones of diverse roles in cardiovascular as well as neuroendocrine and renal functions.
Identifier: PW:0000470
Parent terms: is a peptide and protein hormone signaling pathway; part of cardiovascular system homeostasis pathway
Child terms with annotated genes: atrial natriuretic peptide signaling pathway (2); brain natriuretic peptide signaling pathway (1); C-type natriuretic peptide signaling pathway (3)
